MapMan bin: Amino acid metabolism > biosynthesis > aspartate family > aspartate-derived amino acids > methionine > L-homocysteine S-methyltransferase activities > methyl-tetrahydrofolate-dependent methionine synthase
Species: Lonicera japonica
Database: MapMan bin assignment (PLAZA 5.0)
Identifier: 4.1.2.2.6.2.1
Parent bin: Amino acid metabolism > biosynthesis > aspartate family > aspartate-derived amino acids > methionine > L-homocysteine S-methyltransferase activities

Genes assigned to this bin (2):
- Lj2A893T36
- Lj2A418T66
